Carotenoid biosynthesis - Pseudomonas cannabina pv. alisalensis
KEGG pathway pcab00906
Organism: Pseudomonas cannabina pv. alisalensis (Prokaryotes > Bacteria > other Gammaproteobacteria > Pseudomonas)
Genes are placed on KEGG's reference pathway by orthology. The organism may not use every step.
Class: Metabolism > Metabolism of terpenoids and polyketides

Lycopene biosynthesis, geranylgeranyl-PP => lycopene (module M00097, complete in this genome):
1. Geranylgeranyl diphosphate => Prephytoene diphosphate. 2 Geranylgeranyl diphosphate <=> Diphosphate + Prephytoene diphosphate (R02065, EC 2.5.1.32). Catalysed by 15-cis-phytoene synthase: JGS08_13500.
2. Prephytoene diphosphate => 15-cis-Phytoene. Prephytoene diphosphate <=> Diphosphate + 15-cis-Phytoene (R04218, EC 2.5.1.32). Catalysed by 15-cis-phytoene synthase: JGS08_13500.
3. 15-cis-Phytoene => 15,9'-dicis-Phytofluene. Reaction R09653. No gene is listed for this step.
4. 15,9'-dicis-Phytofluene => 9,15,9'-tricis-zeta-Carotene. Reaction R09654. No gene is listed for this step.
5. 9,15,9'-tricis-zeta-Carotene => 9,9'-dicis-zeta-Carotene. Reaction R09655. No gene is listed for this step.
6. 9,9'-dicis-zeta-Carotene => 7,9,9'-tricis-Neurosporene. Reaction R09656. No gene is listed for this step.
7. 7,9,9'-tricis-Neurosporene => 7,9,7',9'-tetracis-Lycopene. Reaction R09658. No gene is listed for this step.
8. 7,9,7',9'-tetracis-Lycopene => Lycopene. Reaction R07512. No gene is listed for this step.
9. From the product of step 2: 15-cis-Phytoene => all-trans-Phytofluene. 15-cis-Phytoene + Acceptor <=> all-trans-Phytofluene + Reduced acceptor (R09692, EC 1.3.99.28, 1.3.99.29, 1.3.99.31). Catalysed by phytoene desaturase: JGS08_13505.
10. all-trans-Phytofluene => all-trans-zeta-Carotene. all-trans-Phytofluene + Acceptor <=> all-trans-zeta-Carotene + Reduced acceptor (R04787, EC 1.3.99.28, 1.3.99.29, 1.3.99.31). Catalysed by phytoene desaturase: JGS08_13505.
11. all-trans-zeta-Carotene => all-trans-Neurosporene. all-trans-zeta-Carotene + Reduced acceptor + Oxygen <=> all-trans-Neurosporene + 2 H2O + Acceptor (R04798, EC 1.3.99.26, 1.3.99.28, 1.3.99.31). Catalysed by phytoene desaturase: JGS08_13505.
12. all-trans-Neurosporene => Lycopene. all-trans-Neurosporene + Reduced acceptor + Oxygen <=> Lycopene + Acceptor + 2 H2O (R04800, EC 1.3.99.26, 1.3.99.31). Catalysed by phytoene desaturase: JGS08_13505.

Zeaxanthin biosynthesis, lycopene => beta-carotene => zeaxanthin (module M01045, complete in this genome):
1. Lycopene <=> gamma-Carotene (R05341, EC 5.5.1.19). Catalysed by lycopene beta-cyclase: crtY (JGS08_13510).
2. gamma-Carotene <=> beta-Carotene (R03824, EC 5.5.1.19). Catalysed by lycopene beta-cyclase: crtY.
3. beta-Carotene => beta-Cryptoxanthin. beta-Carotene + 2 Reduced ferredoxin + H+ + Oxygen <=> beta-Cryptoxanthin + 2 Oxidized ferredoxin + H2O (R07558, EC 1.14.15.24). Catalysed by beta-carotene 3-hydroxylase: JGS08_13495.
4. beta-Cryptoxanthin => Zeaxanthin. beta-Cryptoxanthin + 2 Reduced ferredoxin + H+ + Oxygen <=> Zeaxanthin + 2 Oxidized ferredoxin + H2O (R07559, EC 1.14.15.24). Catalysed by beta-carotene 3-hydroxylase: JGS08_13495.

Lutein biosynthesis, plants, lycopene => lutein (module M01040, partly present):
1. Lycopene => delta-Carotene. Reaction R06963. No gene is listed for this step.
2. delta-Carotene <=> alpha-Carotene (R06962, EC 5.5.1.19). Catalysed by lycopene beta-cyclase: crtY.
3. alpha-Carotene => Zeinoxanthin. alpha-Carotene + 2 Reduced ferredoxin + H+ + Oxygen <=> Zeinoxanthin + 2 Oxidized ferredoxin + H2O (R07530, EC 1.14.15.24). Catalysed by beta-carotene 3-hydroxylase: JGS08_13495.
4. Zeinoxanthin => Lutein. Reaction R07531. No gene is listed for this step.

Further reactions:
- Canthaxanthin => Phoenicoxanthin. Canthaxanthin + 2 Reduced ferredoxin + H+ + Oxygen <=> Phoenicoxanthin + 2 Oxidized ferredoxin + H2O (R07568, EC 1.14.15.24). Catalysed by beta-carotene 3-hydroxylase: JGS08_13495.
- Phoenicoxanthin => Astaxanthin. Phoenicoxanthin + 2 Reduced ferredoxin + H+ + Oxygen <=> Astaxanthin + 2 Oxidized ferredoxin + H2O (R07572, EC 1.14.15.24). Catalysed by beta-carotene 3-hydroxylase: JGS08_13495.
- Prephytoene diphosphate => 15-cis-Phytoene. Prephytoene diphosphate <=> all-trans-Phytoene + Diphosphate (R07270, EC 2.5.1.32). Catalysed by 15-cis-phytoene synthase: JGS08_13500.
- all-trans-Neurosporene <=> beta-Zeacarotene (R04801, EC 5.5.1.19). Catalysed by lycopene beta-cyclase: crtY.
- beta-Zeacarotene <=> 7,8-Dihydro-beta-carotene (R07856, EC 5.5.1.19). Catalysed by lycopene beta-cyclase: crtY.
- alpha-Cryptoxanthin => Lutein. alpha-Cryptoxanthin + 2 Reduced ferredoxin + H+ + Oxygen <=> Lutein + 2 Oxidized ferredoxin + H2O (R07851, EC 1.14.15.24). Catalysed by beta-carotene 3-hydroxylase: JGS08_13495.
- Echinenone => 3'-Hydroxyechinenone. Echinenone + 2 Reduced ferredoxin + H+ + Oxygen <=> 3'-Hydroxyechinenone + 2 Oxidized ferredoxin + H2O (R07561, EC 1.14.15.24). Catalysed by beta-carotene 3-hydroxylase: JGS08_13495.
- 3'-Hydroxyechinenone => Adonixanthin. 3'-Hydroxyechinenone + 2 Reduced ferredoxin + H+ + Oxygen <=> Adonixanthin + 2 Oxidized ferredoxin + H2O (R07569, EC 1.14.15.24). Catalysed by beta-carotene 3-hydroxylase: JGS08_13495.
- Echinenone => 3-Hydroxyechinenone. Echinenone + 2 Reduced ferredoxin + H+ + Oxygen <=> 3-Hydroxyechinenone + 2 Oxidized ferredoxin + H2O (R07562, EC 1.14.15.24). Catalysed by beta-carotene 3-hydroxylase: JGS08_13495.
- 3-Hydroxyechinenone => Adonixanthin. 3-Hydroxyechinenone + 2 Reduced ferredoxin + H+ + Oxygen <=> Adonixanthin + 2 Oxidized ferredoxin + H2O (R07570, EC 1.14.15.24). Catalysed by beta-carotene 3-hydroxylase: JGS08_13495.
- Zeaxanthin => Zeaxanthin diglucoside. Zeaxanthin + 2 UDP-glucose <=> Zeaxanthin diglucoside + 2 UDP (R07574, EC 2.4.1.276). Catalysed by zeaxanthin glucosyltransferase: JGS08_13515.

Compounds on the reference map, across all species:
Geranylgeranyl diphosphate; trans,trans-Farnesyl diphosphate; beta-Carotene; Prephytoene diphosphate; Presqualene diphosphate; all-trans-Phytoene; all-trans-Phytofluene; 15-cis-Phytoene; all-trans-zeta-Carotene; all-trans-Neurosporene; Lycopene; alpha-Carotene; beta-Zeacarotene; gamma-Carotene; Abscisate; Zeaxanthin; Antheraxanthin; Astaxanthin; Canthaxanthin; Capsanthin; Capsorubin; delta-Carotene; Zeinoxanthin; beta-Cryptoxanthin; Echinenone; Lutein; Neoxanthin; Neurosporaxanthin; Torulene; Violaxanthin; Strigol; Phaseic acid; 9'-cis-Neoxanthin; 9-cis-Violaxanthin; Xanthoxin; Xanthoxic acid; Abscisic aldehyde; Abscisic alcohol; 8'-Hydroxyabscisate; 9,9'-dicis-zeta-Carotene; 7,9,7',9'-tetracis-Lycopene; 1'-Hydroxy-gamma-carotene; 1'-Hydroxytorulene; 1'-Hydroxy-gamma-carotene glucoside; 1'-Hydroxy-gamma-carotene glucoside ester; 3,4-Dehydrolycopene; 3,4-Dehydrorhodopin; Anhydrorhodovibrin; Rhodovibrin; Hydroxyspirilloxanthin; Spirilloxanthin; 2-Ketospirilloxanthin; 2,2'-Diketospirilloxanthin; 3,4-Dihydroanhydrorhodovibrin; 3',4'-Dihydrorhodovibrin; 3,4,3',4'-Tetrahydrospirilloxanthin; Chloroxanthin; 3,4-Dihydrospheroidene; Demethylspheroidene; Spheroidene; Hydroxyspheroidene; Spheroidenone; Hydroxyspheroidenone; Chlorobactene; Hydroxychlorobactene; Hydroxychlorobactene glucoside; Hydroxychlorobactene glucoside ester; (2'S)-Deoxymyxol 2'-(2,4-di-O-methyl-alpha-L-fucoside); (3R,2'S)-Myxol 2'-(2,4-di-O-methyl-alpha-L-fucoside); (2'S)-Deoxymyxol 2'-alpha-L-fucoside; (3R,2'S)-Myxol 2'-alpha-L-fucoside; (3S,2'S)-4-Ketomyxol 2'-alpha-L-fucoside; Isorenieratene; 3'-Hydroxyechinenone; 3-Hydroxyechinenone; Phoenicoxanthin; Adonixanthin; Zeaxanthin diglucoside; Abscisic acid glucose ester; Dihydrophaseic acid; alpha-Cryptoxanthin; Thermocryptoxanthin; Thermozeaxanthin; Thermobiszeaxanthin; 4,4'-Diapophytoene; 4,4'-Diaponeurosporene; 4,4'-Diaponeurosporenic acid; Glucosyl-4,4'-diaponeurosporenoate; Staphyloxanthin; Rhodopinal; Rhodopinal glucoside; (2S,2'S)-Oscillol; (2S,2'S)-Oscillol 2,2'-di(alpha-L-fucoside); epsilon-Carotene; R.g.-Keto I; R.g.-Keto III; Thiothece-474; Okenone; Caloxanthin; Nostoxanthin; 7,8-Dihydro-beta-carotene; beta-Isorenieratene; Astaxanthin diester; Strigolactone ABC-rings; 5-Deoxystrigol; 7,9,9'-tricis-Neurosporene; 9,15,9'-tricis-zeta-Carotene; 15,9'-dicis-Phytofluene; 1-Hydroxy-1,2-dihydrolycopene; 4,4'-Diapolycopene; 4,4'-Diapolycopenedial; 4'-Apo-beta,psi-caroten-4'-al; 9-cis-beta-Carotene; 9-cis-10'-Apo-beta-carotenal; Carlactone; 4,4'-Diapolycopene-4,4'-dioate; Dihydroisopentenyldehydrorhodopin; Isopentenyldehydrorhodopin; Dihydrobisanhydrobacterioruberin; 1'-Hydroxy-1',2'-dihydro-beta,psi-caroten-4'-one; Bisanhydrobacterioruberin; Monoanhydrobacterioruberin; Bacterioruberin

Modules complete in this genome:
- Lycopene biosynthesis, geranylgeranyl-PP => lycopene (M00097)
- Zeaxanthin biosynthesis, lycopene => beta-carotene => zeaxanthin (M01045)

Related pathways:
- Terpenoid backbone biosynthesis
